Phosphatidylglycerol biosynthesis in Saccharomyces cerevisiae x Saccharomyces kudriavzevii VIN7

Class: Phospholipid metabolism. Proteins placed by automatic annotation (unreviewed entries).

Sub-pathway: phosphatidylglycerol from CDP-diacylglycerol
Step 1 of 2: CDP-diacylglycerol--glycerol-3-phosphate 1-phosphatidyltransferase (EC 2.7.8.5). Genes: VIN7_0478 (H0GD12)
  a CDP-1,2-diacyl-sn-glycerol + sn-glycerol 3-phosphate = a 1,2-diacyl-sn-glycero-3-phospho-(1'-sn-glycero-3'-phosphate) + CMP + H(+) [RHEA:12593]
